Organism: Cladophialophora carrionii. Proteins placed by automatic annotation (unreviewed entries).

Sub-pathway: S-adenosyl-L-methionine from L-methionine
Step 1 of 1: methionine adenosyltransferase (EC 2.5.1.6). Genes: CLCR_05928 (A0A1C1C986)
  L-methionine + ATP + H2O = S-adenosyl-L-methionine + phosphate + diphosphate [RHEA:21080]

Not placed at a step:
Other members. Genes: Mat2b (CLCR_10410, A0A1C1CWB6)

Pathway: S-adenosyl-L-methionine biosynthesis (amino-acid biosynthesis) in Cladophialophora carrionii.
